Chorismate biosynthesis in Leucothrix pacifica

Class: Metabolic intermediate biosynthesis. Proteins placed by automatic annotation (unreviewed entries).

Sub-pathway: chorismate from D-erythrose 4-phosphate and phosphoenolpyruvate
Step 1 of 7: 3-deoxy-7-phosphoheptulonate synthase (EC 2.5.1.54). Genes: DKW60_16430 (A0A317C876), DKW60_15665 (A0A317C900)
  D-erythrose 4-phosphate + phosphoenolpyruvate + H2O = 7-phospho-2-dehydro-3-deoxy-D-arabino-heptonate + phosphate [RHEA:14717]
Step 2 of 7: 3-dehydroquinate synthase (EC 4.2.3.4). Genes: aroB (DKW60_01155, A0A317CQS9)
  7-phospho-2-dehydro-3-deoxy-D-arabino-heptonate = 3-dehydroquinate + phosphate [RHEA:21968]
Step 3 of 7: 3-dehydroquinate dehydratase (EC 4.2.1.10). Genes: aroQ (DKW60_20440, A0A317C1Y3)
  3-dehydroquinate = 3-dehydroshikimate + H2O [RHEA:21096]
Step 4 of 7: shikimate dehydrogenase (NADP(+)) (EC 1.1.1.25). Genes: aroE (DKW60_06390, A0A317CKD9)
  shikimate + NADP(+) = 3-dehydroshikimate + NADPH + H(+) [RHEA:17737]
Step 5 of 7: shikimate kinase (EC 2.7.1.71). Genes: aroK (DKW60_16560, A0A317C6X3), aroK (DKW60_01160, A0A317CVT3)
  shikimate + ATP = 3-phosphoshikimate + ADP + H(+) [RHEA:13121]
Step 6 of 7: 3-phosphoshikimate 1-carboxyvinyltransferase (EC 2.5.1.19). Genes: aroA (DKW60_00465, A0A317CWT7)
  3-phosphoshikimate + phosphoenolpyruvate = 5-O-(1-carboxyvinyl)-3-phosphoshikimate + phosphate [RHEA:21256]
Step 7 of 7: chorismate synthase (EC 4.2.3.5). Genes: aroC (DKW60_02915, A0A317CN96)
  5-O-(1-carboxyvinyl)-3-phosphoshikimate = chorismate + phosphate [RHEA:21020]
